Organism: Sequoiadendron giganteum
Source: MapMan bin assignment (PLAZA 5.0)

Alpha chain (2):
SEGI_05260, SEGI_08064

Beta chain (1):
SEGI_03424

MapMan bin: Lipid metabolism > fatty acid biosynthesis > citrate shuttle > ATP-dependent citrate lyase heterodimer
Identifier: 5.1.1.2
Parent bin: Lipid metabolism > fatty acid biosynthesis > citrate shuttle
Child terms with annotated genes: Lipid metabolism > fatty acid biosynthesis > citrate shuttle > ATP-dependent citrate lyase heterodimer > alpha chain (2); Lipid metabolism > fatty acid biosynthesis > citrate shuttle > ATP-dependent citrate lyase heterodimer > beta chain (1)
